A KEGG organism pathway
Organism: Acidovorax carolinensis NA2 (Prokaryotes > Bacteria > Betaproteobacteria > Acidovorax)
Derived from the reference map by orthology, which does not show that the pathway is active here.

Reaction sequence 1
(1) Acetyl-CoA + Oxaloacetate <=> Citrate. Citrate + CoA <=> Acetyl-CoA + H2O + Oxaloacetate (R00351, EC 2.3.3.1, 2.3.3.5). Catalysed by citrate synthase: CBP33_06280; 2-methylcitrate synthase: CBP33_18955.
(2) Citrate <=> cis-Aconitate. Citrate <=> cis-Aconitate + H2O (R01325, EC 4.2.1.3). Catalysed by aconitate hydratase: acnA (CBP33_04760); aconitate hydratase 2 / 2-methylisocitrate dehydratase: CBP33_06330.
(3) cis-Aconitate <=> Isocitrate. Isocitrate <=> cis-Aconitate + H2O (R01900, EC 4.2.1.3). Catalysed by aconitate hydratase: acnA; aconitate hydratase 2 / 2-methylisocitrate dehydratase: CBP33_06330.
(4) Isocitrate => Glyoxylate. Isocitrate <=> Succinate + Glyoxylate (R00479, EC 4.1.3.1). Catalysed by isocitrate/methylisocitrate lyase: CBP33_11120.
(5) Acetyl-CoA + Glyoxylate <=> (S)-Malate. (S)-Malate + CoA <=> Acetyl-CoA + H2O + Glyoxylate (R00472, EC 2.3.3.9). Catalysed by malate synthase: CBP33_17495.
(6) (S)-Malate <=> Oxaloacetate. (S)-Malate + NAD+ <=> Oxaloacetate + NADH + H+ (R00342, EC 1.1.1.37). Catalysed by malate dehydrogenase: CBP33_06315.

Reaction sequence 2 (genes listed for only part of it)
(1) Propanoyl-CoA => (S)-Methylmalonyl-CoA. ATP + Propanoyl-CoA + HCO3- <=> ADP + Orthophosphate + (S)-Methylmalonyl-CoA (R01859, EC 6.4.1.3). Catalysed by propionyl-CoA carboxylase alpha subunit: CBP33_09745; propionyl-CoA carboxylase beta subunit: CBP33_09740; acetyl-CoA/propionyl-CoA/long-chain acyl-CoA carboxylase, biotin carboxylase, biotin carboxyl carrier protein: CBP33_10220.
(2) (S)-Methylmalonyl-CoA => (R)-Methylmalonyl-CoA. Reaction R02765. No gene is listed for this step.
(3) (R)-Methylmalonyl-CoA <=> Succinyl-CoA (R00833, EC 5.4.99.2). Catalysed by methylmalonyl-CoA mutase: CBP33_09730.

Further reactions
* Acetyl-CoA => Acetoacetyl-CoA. 2 Acetyl-CoA <=> CoA + Acetoacetyl-CoA (R00238, EC 2.3.1.9). Catalysed by acetyl-CoA C-acetyltransferase: CBP33_00115, CBP33_00580, CBP33_09635, CBP33_10715, CBP33_15840.
* Acetoacetyl-CoA => (R)-3-Hydroxybutanoyl-CoA. (R)-3-Hydroxybutanoyl-CoA + NADP+ <=> Acetoacetyl-CoA + NADPH + H+ (R01977, EC 1.1.1.36). Catalysed by acetoacetyl-CoA reductase: CBP33_09650.
* (R)-3-Hydroxybutanoyl-CoA => Crotonoyl-CoA. (R)-3-Hydroxybutanoyl-CoA <=> Crotonoyl-CoA + H2O (R03027, EC 4.2.1.55). Catalysed by 3-hydroxybutyryl-CoA dehydratase: CBP33_00370.
* 2-Phosphoglycolate => Glycolate. 2-Phosphoglycolate + H2O <=> Glycolate + Orthophosphate (R01334, EC 3.1.3.18). Catalysed by phosphoglycolate phosphatase: CBP33_13920, CBP33_17070.
* Glycolate + Oxygen <=> Glyoxylate + Hydrogen peroxide (R00475, EC 1.1.3.15). Catalysed by glycolate dehydrogenase FAD-linked subunit: CBP33_01765; glycolate dehydrogenase FAD-binding subunit: CBP33_00855; glycolate dehydrogenase iron-sulfur subunit: CBP33_00865.
* Hydrogen peroxide => Oxygen. 2 Hydrogen peroxide <=> Oxygen + 2 H2O (R00009, EC 1.11.1.6). Catalysed by catalase: CBP33_13990.
* Glyoxylate + L-Glutamate => 2-Oxoglutarate + Glycine. Glycine + 2-Oxoglutarate <=> Glyoxylate + L-Glutamate (R00372, EC 2.6.1.-). Catalysed by 2-aminoadipate transaminase: CBP33_07810, CBP33_16185.
* Glyoxylate => Glycine. L-Alanine + Glyoxylate <=> Pyruvate + Glycine (R00369, EC 2.6.1.-). Catalysed by 2-aminoadipate transaminase: CBP33_07810, CBP33_16185.
* Glycine => L-Serine. 5,10-Methylenetetrahydrofolate + Glycine + H2O <=> Tetrahydrofolate + L-Serine (R00945, EC 2.1.2.1). Catalysed by glycine hydroxymethyltransferase: glyA (CBP33_12600).
* Hydroxypyruvate => D-Glycerate. D-Glycerate + NAD+ <=> Hydroxypyruvate + NADH + H+ (R01388, EC 1.1.1.81). Catalysed by glyoxylate/hydroxypyruvate/2-ketogluconate reductase: CBP33_08215; glyoxylate/hydroxypyruvate reductase: CBP33_15730.
* Hydroxypyruvate => D-Glycerate. D-Glycerate + NADP+ <=> Hydroxypyruvate + NADPH + H+ (R01392, EC 1.1.1.79, 1.1.1.81). Catalysed by glyoxylate/hydroxypyruvate/2-ketogluconate reductase: CBP33_08215; glyoxylate/hydroxypyruvate reductase: CBP33_15730.
* Glycine => Ammonia. Glycine + Tetrahydrofolate + NAD+ <=> 5,10-Methylenetetrahydrofolate + Ammonia + CO2 + NADH + H+ (R01221, EC 1.4.1.27). Catalysed by glycine cleavage system P protein (glycine dehydrogenase): CBP33_10680; dihydrolipoyl dehydrogenase: CBP33_09145, CBP33_10085, CBP33_10280; glycine cleavage system T protein (aminomethyltransferase): gcvT (CBP33_10670); glycine cleavage system H protein: CBP33_10675.
* Formate <=> CO2. Formate + NAD+ <=> H+ + CO2 + NADH (R00519, EC 1.17.1.9). Catalysed by formate dehydrogenase major subunit: CBP33_04290, CBP33_04320; formate dehydrogenase iron-sulfur subunit: CBP33_04325; formate dehydrogenase subunit gamma: CBP33_04335; formate dehydrogenase beta subunit: CBP33_04285.
* Glycolate <=> Glyoxylate. Glycolate + NADP+ <=> Glyoxylate + NADPH + H+ (R00465, EC 1.1.1.79). Catalysed by glyoxylate/hydroxypyruvate/2-ketogluconate reductase: CBP33_08215; glyoxylate/hydroxypyruvate reductase: CBP33_15730.
* Glycolate => Glyoxylate. Glycolate + Acceptor <=> Glyoxylate + Reduced acceptor (R00476, EC 1.1.99.14). Catalysed by glycolate dehydrogenase FAD-linked subunit: CBP33_01765; glycolate dehydrogenase FAD-binding subunit: CBP33_00855; glycolate dehydrogenase iron-sulfur subunit: CBP33_00865.
* L-Glutamate => L-Glutamine. ATP + L-Glutamate + Ammonia <=> ADP + Orthophosphate + L-Glutamine (R00253, EC 6.3.1.2). Catalysed by glutamine synthetase: CBP33_12705.
* D-Glycerate <=> 2-Hydroxy-3-oxopropanoate. D-Glycerate + NAD+ <=> 2-Hydroxy-3-oxopropanoate + NADH + H+ (R01745, EC 1.1.1.60). Catalysed by 2-hydroxy-3-oxopropionate reductase: CBP33_14115.
* D-Glycerate <=> 2-Hydroxy-3-oxopropanoate. D-Glycerate + NADP+ <=> 2-Hydroxy-3-oxopropanoate + NADPH + H+ (R01747, EC 1.1.1.60). Catalysed by 2-hydroxy-3-oxopropionate reductase: CBP33_14115.
* D-Glycerate => 2-Phospho-D-glycerate. D-Glycerate + ATP <=> 2-Phospho-D-glycerate + ADP (R08572, EC 2.7.1.165). Catalysed by glycerate 2-kinase: CBP33_04570, CBP33_10915.
* Acetate => Acetyl-CoA. ATP + Acetate + CoA <=> AMP + Diphosphate + Acetyl-CoA (R00235, EC 6.2.1.1). Catalysed by acetyl-CoA synthetase: CBP33_07535, CBP33_08165.
* 4-Hydroxy-2-oxoglutarate <=> Pyruvate + Glyoxylate (R00470, EC 4.1.3.42). Catalysed by 2-dehydro-3-deoxyphosphogluconate aldolase / (4S)-4-hydroxy-2-oxoglutarate aldolase: CBP33_03295.
* N-Formylderivatives => Formate. 10-Formyltetrahydrofolate + H2O <=> Formate + Tetrahydrofolate (R00944, EC 3.5.1.10). Catalysed by formyltetrahydrofolate deformylase: CBP33_01775.
* N-Formylderivatives => Formate. L-Formylkynurenine + H2O <=> Formate + L-Kynurenine (R01959, EC 3.5.1.9). Catalysed by arylformamidase: CBP33_04785.
* meso-Tartaric acid <=> 2-Hydroxy-3-oxosuccinate. meso-Tartaric acid + NAD+ <=> 2-Hydroxy-3-oxosuccinate + NADH + H+ (R02545, EC 1.1.1.93). Catalysed by tartrate dehydrogenase/decarboxylase / D-malate dehydrogenase: CBP33_08020, CBP33_10910.
* (R,R)-Tartaric acid <=> 2-Hydroxy-3-oxosuccinate. (R,R)-Tartaric acid + NAD+ <=> 2-Hydroxy-3-oxosuccinate + NADH + H+ (R06180, EC 1.1.1.93). Catalysed by tartrate dehydrogenase/decarboxylase / D-malate dehydrogenase: CBP33_08020, CBP33_10910.

Compounds on the reference map, across all species
Oxygen; CO2; Ammonia; Pyruvate; Acetyl-CoA; L-Glutamate; 2-Oxoglutarate; Hydrogen peroxide; Acetate; Oxaloacetate; Glycine; Succinate; Glyoxylate; Formate; L-Glutamine; L-Serine; Succinyl-CoA; Propanoyl-CoA; Glycerone phosphate; Butanoyl-CoA; (S)-Malate; Citrate; Glycolate; Hydroxypyruvate; 3-Phospho-D-glycerate; Oxalate; D-Glycerate; Glycolaldehyde; Isocitrate; Oxalyl-CoA; Acetoacetyl-CoA; cis-Aconitate; meso-Tartaric acid; 2-Phospho-D-glycerate; (S)-Methylmalonyl-CoA; Formyl-CoA; Crotonoyl-CoA; Pentanoyl-CoA; (R,R)-Tartaric acid; Dihydroxyfumarate; 2-Phosphoglycolate; 4-Hydroxy-2-oxoglutarate; 2-Hydroxy-3-oxopropanoate; D-Ribulose 1,5-bisphosphate; (R)-Methylmalonyl-CoA; Ethylene glycol; Mesaconate; 3-Ethylmalate; 3-Oxalomalate; 3-Propylmalate; Formyl phosphate; 2-Hydroxy-3-oxoadipate; 2-Hydroxy-3-oxosuccinate; trans-2,3-Epoxysuccinate; (R)-3-Hydroxybutanoyl-CoA; L-threo-3-Methylaspartate; L-Malyl-CoA; L-erythro-3-Methylmalyl-CoA; 2-Methylfumaryl-CoA; N-Formylderivatives; (2S)-Ethylmalonyl-CoA; (2S)-Methylsuccinyl-CoA; (2R)-Ethylmalonyl-CoA; D-Ribulose 1-phosphate

Name of this pathway: Glyoxylate and dicarboxylate metabolism - Acidovorax carolinensis NA2
KEGG pathway acid00630
Class: Metabolism > Carbohydrate metabolism

Modules complete in this genome
* Glyoxylate cycle (M00012)
* Glycine cleavage system (M00621)

Related pathways
* Glycolysis / Gluconeogenesis; Citrate cycle (TCA cycle); Pentose phosphate pathway; Ascorbate and aldarate metabolism; Fatty acid degradation; Purine metabolism; Alanine, aspartate and glutamate metabolism; Glycine, serine and threonine metabolism; Pyruvate metabolism; Carbon fixation by Calvin cycle; Vitamin B6 metabolism; Nitrogen metabolism
